Organism: Equus caballus

Ligands in cell-cell communication lists:
NTNG2: listed by ConnectomeDB2025; inferred from the human pair; PMID 17973922

Receptor: LRRC4